A KEGG organism pathway
Organism: Panthera pardus (leopard) (Eukaryotes > Animals > Mammals > Carnivora)
Genes are placed on KEGG's reference pathway by orthology. The organism may not use every step.

[Interactions and regulation (reference wiring, genes placed by orthology)]
- ATP inhibits TRPM4 and ABCC8.
- Calcium cation activates CAMK2D group (CAMK2D, CAMK2G, CAMK2B, CAMK2A).
- GCG activates GLP1R.
- GLP1R activates 109253465 [GNAS]/109253466 [GNAS].
- 109253465 [GNAS]/109253466 [GNAS] activates ADCY1 group (ADCY1, ADCY2, ADCY3, ADCY4, ADCY5, ADCY6, ADCY7, ADCY8, ADCY9).
- ADCY1 group activates 3',5'-Cyclic AMP.
- 3',5'-Cyclic AMP activates PRKACB/PRKACA and RAPGEF4.
- PRKACB/PRKACA activates CREB1 group (CREB1, ATF2, ATF4, CREB3L1, CREB3L3, CREB3L4, CREB3L2, CREB3, CREB5, ATF6B), CACNA1C group (CACNA1C, CACNA1D, CACNA1F, CACNA1S), PDX1 and ITPR3.
- PRKACB/PRKACA inhibits ABCC8.
- PDX1 induces expression of INS.
- CREB1 group induces expression of INS.
- RAPGEF4 activates the complex of RIMS2 + PCLO and RYR2.
- RAPGEF4 inhibits ABCC8.
- The complex of RIMS2 + PCLO activates RAB3A.
- GIP activates GPR119.
- GPR119 activates 109253465 [GNAS]/109253466 [GNAS].
- ADCYAP1 activates ADCYAP1R1.
- ADCYAP1R1 activates 109253465 [GNAS]/109253466 [GNAS] and GNAQ/GNA11.
- GNAQ/GNA11 activates PLCB3 group (PLCB3, PLCB2, PLCB4, PLCB1).
- PLCB3 group activates D-myo-Inositol 1,4,5-trisphosphate and Diacylglycerol.
- D-myo-Inositol 1,4,5-trisphosphate activates ITPR3.
- Diacylglycerol activates PRKCA/PRKCB/PRKCG.
- CCK activates CCKAR.
- CCKAR activates GNAQ/GNA11.
- Acetylcholine activates CHRM3.
- CHRM3 activates GNAQ/GNA11.
- Fatty acid activates FFAR1.
- FFAR1 activates GNAQ/GNA11.

[Genes]
- FXYD2 (109278582): sodium/potassium-transporting ATPase subunit gamma isoform X1 [K01538]
- 109257219: sodium/potassium-transporting ATPase subunit alpha-4 isoform X1 [K01539; EC 7.2.2.13]
- ATP1A2 (109257221): sodium/potassium-transporting ATPase subunit alpha-2 [K01539; EC 7.2.2.13]
- ATP1A3 (109257944): sodium/potassium-transporting ATPase subunit alpha-3 isoform X1 [K01539; EC 7.2.2.13]
- ATP1A1 (109272127): sodium/potassium-transporting ATPase subunit alpha-1 isoform X1 [K01539; EC 7.2.2.13]
- ATP1B2 (109245933): sodium/potassium-transporting ATPase subunit beta-2 isoform X1 [K01540]
- ATP1B4 (109250740): protein ATP1B4 isoform X1 [K01540]
- ATP1B1 (109251996): sodium/potassium-transporting ATPase subunit beta-1 [K01540]
- ATP1B3 (109260258): sodium/potassium-transporting ATPase subunit beta-3 [K01540]
- PRKCA (109277056): protein kinase C alpha type isoform X1 [K02677; EC 2.7.11.13]
- CHRM3 (109248850): muscarinic acetylcholine receptor M3 [K04131]
- CCKAR (109269569): cholecystokinin A receptor [K04194]
- FFAR1 (109251474): free fatty acid receptor 1 [K04325]
- PRKACB (109246175): cAMP-dependent protein kinase catalytic subunit beta isoform X1 [K04345; EC 2.7.11.11]
- PRKACA (109253991): cAMP-dependent protein kinase catalytic subunit alpha isoform X1 [K04345; EC 2.7.11.11]
- RAPGEF4 (109273039): rap guanine nucleotide exchange factor 4 isoform X1 [K04351]
- ATF4 (109265586): cyclic AMP-dependent transcription factor ATF-4 [K04374]
- ATF2 (109273371): cyclic AMP-dependent transcription factor ATF-2 isoform X1 [K04450]
- CAMK2D (109248360): calcium/calmodulin-dependent protein kinase type II subunit delta isoform X1 [K04515; EC 2.7.11.17]
- CAMK2G (109264424): calcium/calmodulin-dependent protein kinase type II subunit gamma isoform X1 [K04515; EC 2.7.11.17]
- CAMK2B (109267916): calcium/calmodulin-dependent protein kinase type II subunit beta isoform X1 [K04515; EC 2.7.11.17]
- CAMK2A (109275954): calcium/calmodulin-dependent protein kinase type II subunit alpha isoform X1 [K04515; EC 2.7.11.17]
- INS (109259395): insulin [K04526]
- STX1A (109250597): syntaxin-1A isoform X1 [K04560]
- GLP1R (109271569): glucagon-like peptide 1 receptor [K04581]
- ADCYAP1R1 (109263931): pituitary adenylate cyclase-activating polypeptide type I receptor isoform X1 [K04587]
- 109253465: guanine nucleotide-binding protein G(s) subunit alpha [K04632]
- 109253466: guanine nucleotide-binding protein G(s) subunit alpha [K04632]
- GNAQ (109275364): guanine nucleotide-binding protein G(q) subunit alpha isoform X1 [K04634]
- GNA11 (109255970): guanine nucleotide-binding protein subunit alpha-11 [K04635]
- CACNA1C (109276255): voltage-dependent L-type calcium channel subunit alpha-1C isoform X1 [K04850]
- CACNA1D (109247930): voltage-dependent L-type calcium channel subunit alpha-1D isoform X1 [K04851]
- CACNA1F (109248097): voltage-dependent L-type calcium channel subunit alpha-1F isoform X1 [K04853]
- CACNA1S (109256096): voltage-dependent L-type calcium channel subunit alpha-1S [K04857]
- KCNMA1 (109264456): potassium large conductance calcium-activated channel subfamily M alpha member 1 [K04936]
- KCNMB1 (109267483): potassium large conductance calcium-activated channel subfamily M beta member 1 [K04937]
- KCNMB2 (109275157): potassium large conductance calcium-activated channel subfamily M beta member 2 [K04938]
- KCNMB3 (109275160): potassium large conductance calcium-activated channel subfamily M beta member 3 [K04939]
- KCNMB4 (109270503): potassium large conductance calcium-activated channel subfamily M beta member 4 [K04941]
- KCNN1 (109247596): potassium intermediate/small conductance calcium-activated channel subfamily N member 1 [K04942]
- KCNN2 (109278931): potassium intermediate/small conductance calcium-activated channel subfamily N member 2 [K04943]
- KCNN3 (109256323): potassium intermediate/small conductance calcium-activated channel subfamily N member 3 [K04944]
- KCNN4 (109257992): potassium intermediate/small conductance calcium-activated channel subfamily N member 4 [K04945]
- ITPR3 (109271454): inositol 1,4,5-trisphosphate receptor type 3 isoform X1 [K04960]
- RYR2 (109248970): ryanodine receptor 2 [K04962]
- TRPM4 (109253084): transient receptor potential cation channel subfamily M member 4 [K04979]
- KCNJ11 (109271200): potassium inwardly-rectifying channel subfamily J member 11 [K05004]
- ABCC8 (109271201): ATP-binding cassette subfamily C (CFTR/MRP) member 8 [K05032]
- CCK (109248811): cholecystokinin [K05226]
- GIP (109247335): gastric inhibitory polypeptide [K05258]
- GCG (109271980): glucagon isoform X1 [K05259]
- ADCYAP1 (109248572): pituitary adenylate cyclase-activating polypeptide isoform X1 [K05262]
- KCNU1 (109262331): potassium large conductance calcium-activated channel subfamily M alpha member 3 [K05274]
- PLCB3 (109246661): 1-phosphatidylinositol 4,5-bisphosphate phosphodiesterase beta-3 isoform X1 [K05858; EC 3.1.4.11]
- PLCB2 (109263166): 1-phosphatidylinositol 4,5-bisphosphate phosphodiesterase beta-2 isoform X1 [K05858; EC 3.1.4.11]
- PLCB4 (109274721): 1-phosphatidylinositol 4,5-bisphosphate phosphodiesterase beta-4 isoform X1 [K05858; EC 3.1.4.11]
- PLCB1 (109274722): 1-phosphatidylinositol 4,5-bisphosphate phosphodiesterase beta-1 isoform X1 [K05858; EC 3.1.4.11]
- CREB1 (109265159): cyclic AMP-responsive element-binding protein 1 isoform X1 [K05870]
- SLC2A1 (109254908): solute carrier family 2, facilitated glucose transporter member 1 [K07299]
- SLC2A2 (109275126): solute carrier family 2, facilitated glucose transporter member 2 isoform X1 [K07593]
- PDX1 (109266128): insulin promoter factor 1 [K07594]
- RAB3A (109247609): ras-related protein Rab-3A [K07882]
- ADCY1 (109267948): adenylate cyclase type 1 [K08041; EC 4.6.1.1]
- ADCY2 (109267830): adenylate cyclase type 2 isoform X1 [K08042; EC 4.6.1.1]
- ADCY3 (109267527): adenylate cyclase type 3 isoform X1 [K08043; EC 4.6.1.1]
- ADCY4 (109254969): adenylate cyclase type 4 isoform X1 [K08044; EC 4.6.1.1]
- ADCY5 (109266493): adenylate cyclase type 5 isoform X1 [K08045; EC 4.6.1.1]
- ADCY6 (109249043): adenylate cyclase type 6 [K08046; EC 4.6.1.1]
- ADCY7 (109270953): adenylate cyclase type 7 isoform X1 [K08047; EC 4.6.1.1]
- ADCY8 (109273118): adenylate cyclase type 8 isoform X1 [K08048; EC 4.6.1.1]
- ADCY9 (109278247): adenylate cyclase type 9 [K08049; EC 4.6.1.1]
- GPR119 (109253754): glucose-dependent insulinotropic receptor [K08424]
- CREB5 (109263891): cyclic AMP-responsive element-binding protein 5 isoform X1 [K09047]
- CREB3L1 (109245089): cyclic AMP-responsive element-binding protein 3-like protein 1 [K09048]
- CREB3L3 (109255940): cyclic AMP-responsive element-binding protein 3-like protein 3 isoform X1 [K09048]
- CREB3L4 (109256215): cyclic AMP-responsive element-binding protein 3-like protein 4 isoform X1 [K09048]
- CREB3L2 (109269067): cyclic AMP-responsive element-binding protein 3-like protein 2 isoform X1 [K09048]
- CREB3 (109270166): cyclic AMP-responsive element-binding protein 3 [K09048]
- ATF6B (109260558): cyclic AMP-dependent transcription factor ATF-6 beta isoform X1 [K09049]
- GCK (109267871): glucokinase [K12407; EC 2.7.1.2]
- VAMP2 (109246083): vesicle-associated membrane protein 2 [K13504]
- RIMS2 (109277956): regulating synaptic membrane exocytosis protein 2 isoform X1 [K15297]
- PCLO (109268155): protein piccolo [K16882]
- SNAP25 (109274712): synaptosomal-associated protein 25 isoform X1 [K18211]
- PRKCB (109255537): protein kinase C beta type isoform X1 [K19662; EC 2.7.11.13]
- PRKCG (109259277): protein kinase C gamma type isoform X1 [K19663; EC 2.7.11.13]

This pathway is Insulin secretion - Panthera pardus (leopard).
KEGG pathway ppad04911
Class: Organismal Systems > Endocrine system
